Propanoate metabolism - Jiella pelagia
KEGG pathway jie00640
Organism: Jiella pelagia (Prokaryotes > Bacteria > Alphaproteobacteria > Jiella)
Projected from a reference pathway through KEGG orthologs, so not all of it need apply to this organism.
Class: Metabolism > Carbohydrate metabolism

Propanoyl-CoA metabolism, propanoyl-CoA => succinyl-CoA (module M00741, partly present)
1. Propanoyl-CoA => (S)-Methylmalonyl-CoA. ATP + Propanoyl-CoA + HCO3- <=> ADP + Orthophosphate + (S)-Methylmalonyl-CoA (R01859, EC 6.4.1.3). Catalysed by propionyl-CoA carboxylase alpha subunit: OH818_19150.
2. (S)-Methylmalonyl-CoA <=> (R)-Methylmalonyl-CoA. (R)-Methylmalonyl-CoA <=> (S)-Methylmalonyl-CoA (R02765, EC 5.1.99.1). Catalysed by methylmalonyl-CoA/ethylmalonyl-CoA epimerase: mce (OH818_02350).
3. (R)-Methylmalonyl-CoA <=> Succinyl-CoA (R00833, EC 5.4.99.2). Catalysed by methylmalonyl-CoA mutase: scpA (OH818_19145).

Further reactions
Propenoyl-CoA <=> 3-Hydroxypropionyl-CoA. 3-Hydroxypropionyl-CoA <=> Propenoyl-CoA + H2O (R03045, EC 4.2.1.17). Catalysed by enoyl-CoA hydratase: OH818_16200; 3-hydroxyacyl-CoA dehydrogenase / enoyl-CoA hydratase / 3-hydroxybutyryl-CoA epimerase: OH818_16295, OH818_20560.
3-Oxopropanoate => Acetyl-CoA. 3-Oxopropanoate + CoA + NAD+ <=> Acetyl-CoA + CO2 + NADH + H+ (R00705, EC 1.2.1.18, 1.2.1.27). Catalysed by malonate-semialdehyde dehydrogenase (acetylating) / methylmalonate-semialdehyde dehydrogenase: OH818_18280.
3-Oxopropanoate => Acetyl-CoA. 3-Oxopropanoate + CoA + NADP+ <=> Acetyl-CoA + CO2 + NADPH + H+ (R00706, EC 1.2.1.18). Catalysed by malonate-semialdehyde dehydrogenase (acetylating) / methylmalonate-semialdehyde dehydrogenase: OH818_18280.
Propanoyl-CoA <=> Propionyladenylate. Propionyladenylate + CoA <=> AMP + Propanoyl-CoA (R00926, EC 6.2.1.1). Catalysed by acetyl-CoA synthetase: OH818_08645.
Propionyladenylate <=> Propanoate. ATP + Propanoate <=> Diphosphate + Propionyladenylate (R01354, EC 6.2.1.1). Catalysed by acetyl-CoA synthetase: OH818_08645.
Thiamin diphosphate + 2-Oxobutanoate => 2-(alpha-Hydroxypropyl)thiamine diphosphate. 2-Oxobutanoate + Thiamin diphosphate <=> 2-(alpha-Hydroxypropyl)thiamine diphosphate + CO2 (R10996, EC 1.2.4.4). Catalysed by 2-oxoisovalerate dehydrogenase E1 component subunit alpha: OH818_04315.
2-(alpha-Hydroxypropyl)thiamine diphosphate + Enzyme N6-(lipoyl)lysine <=> Enzyme N6-(S-propyldihydrolipoyl)lysine + Thiamin diphosphate (R10997, EC 1.2.4.4). Catalysed by 2-oxoisovalerate dehydrogenase E1 component subunit alpha: OH818_04315.
Enzyme N6-(S-propyldihydrolipoyl)lysine => Enzyme N6-(dihydrolipoyl)lysine + Propanoyl-CoA. Propanoyl-CoA + Enzyme N6-(dihydrolipoyl)lysine <=> CoA + Enzyme N6-(S-propyldihydrolipoyl)lysine (R10998, EC 2.3.1.168). Catalysed by 2-oxoisovalerate dehydrogenase E2 component (dihydrolipoyl transacylase): OH818_04325.
Enzyme N6-(dihydrolipoyl)lysine => Enzyme N6-(lipoyl)lysine. Enzyme N6-(dihydrolipoyl)lysine + NAD+ <=> Enzyme N6-(lipoyl)lysine + NADH + H+ (R07618, EC 1.8.1.4). Catalysed by dihydrolipoyl dehydrogenase: lpdA (OH818_04330).
Propanoate <=> Propanoyl phosphate. ATP + Propanoate <=> ADP + Propanoyl phosphate (R01353, EC 2.7.2.1). Catalysed by acetate kinase: OH818_24305.
Propenoyl-CoA => Propanoyl-CoA. Propanoyl-CoA + NADP+ <=> Propenoyl-CoA + NADPH + H+ (R00919, EC 1.3.1.-). Catalysed by acrylyl-CoA reductase (NADPH): OH818_13030.
Acetyl-CoA => Malonyl-CoA. ATP + Acetyl-CoA + HCO3- <=> ADP + Orthophosphate + Malonyl-CoA (R00742, EC 6.4.1.2). Catalysed by acetyl-CoA carboxylase, biotin carboxylase subunit: OH818_13825, accC (OH818_26560); acetyl-CoA carboxylase carboxyl transferase subunit alpha: OH818_08880; acetyl-CoA carboxylase carboxyl transferase subunit beta: accD (OH818_09745); acetyl-CoA carboxylase biotin carboxyl carrier protein: accB (OH818_26555).
Malonyl-CoA => Acetyl-CoA. Malonyl-CoA <=> Acetyl-CoA + CO2 (R00233, EC 4.1.1.9). Catalysed by malonyl-CoA decarboxylase: OH818_22370.
(S)-Methylmalonate semialdehyde => Propanoyl-CoA. (S)-Methylmalonate semialdehyde + CoA + NAD+ <=> Propanoyl-CoA + CO2 + NADH + H+ (R00935, EC 1.2.1.27). Catalysed by malonate-semialdehyde dehydrogenase (acetylating) / methylmalonate-semialdehyde dehydrogenase: OH818_18280.
Succinate <=> Succinyl-CoA. ATP + Succinate + CoA <=> ADP + Orthophosphate + Succinyl-CoA (R00405, EC 6.2.1.5). Catalysed by succinyl-CoA synthetase alpha subunit: sucD (OH818_10915); succinyl-CoA synthetase beta subunit: sucC (OH818_10935).
Hydroxyacetone => Propane-1,2-diol. Propane-1,2-diol + NAD+ <=> Hydroxyacetone + NADH + H+ (R10717, EC 1.1.1.6). Catalysed by glycerol dehydrogenase: OH818_05995.
(S)-Lactaldehyde <=> Methylglyoxal. (S)-Lactaldehyde + NAD+ <=> Methylglyoxal + NADH + H+ (R10715, EC 1.1.1.6). Catalysed by glycerol dehydrogenase: OH818_05995.

Compounds on the reference map, across all species
Acetyl-CoA; Oxaloacetate; Succinate; Thiamin diphosphate; Malonyl-CoA; Succinyl-CoA; beta-Alanine; Propanoyl-CoA; 2-Oxobutanoate; Glycerone phosphate; Propanoate; (S)-Lactate; 3-Oxopropanoate; (S)-Lactaldehyde; Propanal; Acrylic acid; Methylglyoxal; Propane-1,2-diol; (S)-Methylmalonyl-CoA; Propynoate; Lactoyl-CoA; Propenoyl-CoA; 3-Hydroxypropanoate; (R)-Methylmalonyl-CoA; Methylmalonate; 2-Methylcitrate; beta-Alanyl-CoA; Propanoyl phosphate; (Z)-But-2-ene-1,2,3-tricarboxylate; (2S,3R)-3-Hydroxybutane-1,2,3-tricarboxylate; Hydroxyacetone; 3-Hydroxypropionyl-CoA; Propane-1-ol; Propionyladenylate; 2-Hydroxybutanoic acid; 3-Oxopropionyl-CoA; (S)-Methylmalonate semialdehyde; Enzyme N6-(lipoyl)lysine; Enzyme N6-(dihydrolipoyl)lysine; 2-(alpha-Hydroxypropyl)thiamine diphosphate; Enzyme N6-(S-propyldihydrolipoyl)lysine; 2-Methyl-trans-aconitate

Related pathways
Glycolysis / Gluconeogenesis; Citrate cycle (TCA cycle); Glycine, serine and threonine metabolism; Cysteine and methionine metabolism; Valine, leucine and isoleucine degradation; beta-Alanine metabolism; Pyruvate metabolism; C5-Branched dibasic acid metabolism; Pantothenate and CoA biosynthesis
